Path2Models BMID000000141975: Ubiquinone and other terpenoid-quinone biosynthesis
Organism: Pseudogulbenkiania sp. (strain NH8B)
21 reactions and 17 genes.
The model assigns no subsystems; reactions are grouped by the KEGG pathway of their KEGG reaction, so a group may be only a fragment of its pathway. Arrows are two-way because the pipeline did not curate directions.

1. S-adenosyl-L-methionine:3-(all-trans-octaprenyl)benzene-1,2-diol 2-O-methyltransferase (MNXR3953_i), EC 2.1.1.222, 2.1.1.64
   H(+) + 2-methoxy-6-(all-trans-octaprenyl)phenol + S-adenosyl-L-homocysteine <=> S-adenosyl-L-methionine + 3-(all-trans-octaprenyl)benzene-1,2-diol  (intracellular)
   Genes: NH8B_0936

2. R04987 (MNXR15867_i), EC 1.14.13.-
   3-(all-trans-octaprenyl)benzene-1,2-diol + H2O + NADP(+) <=> H(+) + 2-octaprenylphenol + dioxygen + NADPH  (intracellular)
   Genes: NH8B_3069 or NH8B_3383

3. 3-octaprenyl-4-hydroxybenzoate carboxy-lyase (MNXR3978_i), EC 4.1.1.-
   H(+) + 4-hydroxy-3-octaprenylbenzoate <=> CO(2) + 2-octaprenylphenol  (intracellular)
   Genes: NH8B_0434 or NH8B_3336

4. 4-hydroxy-3-polyprenylbenzoate carboxy-lyase (MNXR59754_i), EC 4.1.1.-
   H(+) + 4-Hydroxy-3-polyprenylbenzoate <=> CO(2) + 2-Polyprenylphenol  (intracellular)
   Genes: NH8B_0434 or NH8B_3336

5. 2-polyprenylphenol,NADPH:oxygen oxidoreductase (6-hydroxylating) (MNXR18370_i)
   H2O + NADP(+) + 2-Polyprenyl-6-hydroxyphenol <=> H(+) + dioxygen + 2-Polyprenylphenol + NADPH  (intracellular)
   Genes: NH8B_3069 or NH8B_3383

6. 4-Hydroxyphenylpyruvate:oxygen oxidoreductase (hydroxylating,decarboxylating) (MNXR120_i), EC 1.13.11.27
   CO(2) + homogentisate <=> 3-(4-hydroxyphenyl)pyruvate + dioxygen  (intracellular)
   Genes: NH8B_0638 or NH8B_2501

7. L-tyrosine:2-oxoglutarate aminotransferase (MNXR32524_i), EC 2.6.1.1, 2.6.1.5, 2.6.1.57, 2.6.1.9
   2-oxoglutarate + L-tyrosine zwitterion <=> 3-(4-hydroxyphenyl)pyruvate + L-glutamate  (intracellular)
   Genes: NH8B_3762 or NH8B_3832 or NH8B_4017 or NH8B_1478 or NH8B_2658

8. R08775 (MNXR60918_i), EC 1.14.13.-
   H2O + NADP(+) + 2-Polyprenyl-3-methyl-5-hydroxy-6-methoxy-1,4-benzoquinone <=> H(+) + dioxygen + NADPH + 2-Polyprenyl-3-methyl-6-methoxy-1,4-benzoquinone  (intracellular)
   Genes: NH8B_3285

9. R08774 (MNXR60917_i), EC 2.1.1.201
   S-adenosyl-L-homocysteine + 2-Polyprenyl-3-methyl-6-methoxy-1,4-benzoquinone <=> S-adenosyl-L-methionine + 2-Polyprenyl-6-methoxy-1,4-benzoquinone  (intracellular)
   Genes: NH8B_3386

10. R08773 (MNXR18374_i), EC 1.14.13.-
   H2O + 2-Polyprenyl-6-methoxy-1,4-benzoquinone <=> dioxygen + 2-Polyprenyl-6-methoxyphenol  (intracellular)
   Genes: NH8B_1210

11. S-adenosyl-L-methionine:3-polyprenylcatechol 1-O-methyltransferase (MNXR18371_i), EC 2.1.1.222
   H(+) + S-adenosyl-L-homocysteine + 2-Polyprenyl-6-methoxyphenol <=> S-adenosyl-L-methionine + 2-Polyprenyl-6-hydroxyphenol  (intracellular)
   Genes: NH8B_0936

12. R08781 (MNXR60921_i), EC 2.1.1.114, 2.1.1.64
   S-adenosyl-L-homocysteine + Ubiquinone <=> S-adenosyl-L-methionine + 2-Polyprenyl-3-methyl-5-hydroxy-6-methoxy-1,4-benzoquinone  (intracellular)
   Genes: NH8B_0936

13. R05614 (MNXR59897_i), EC 2.1.1.64
   H(+) + S-adenosyl-L-homocysteine + Ubiquinone-8 <=> S-adenosyl-L-methionine + 5-hydroxy-6-methoxy-3-methyl-2-octaprenyl-1,4-benzoquinone  (intracellular)
   Genes: NH8B_0936

14. R06859 (MNXR60302_i), EC 2.1.1.163
   H(+) + Phylloquinone + S-adenosyl-L-homocysteine <=> S-adenosyl-L-methionine + demethylphylloquinone  (intracellular)
   Genes: NH8B_3386

15. S-adenosyl-L-methione:demethylmenaquinone methyltransferase (MNXR59755_i), EC 2.1.1.163
   H(+) + S-adenosyl-L-homocysteine + Menaquinone <=> S-adenosyl-L-methionine + 2-Demethylmenaquinone  (intracellular)
   Genes: NH8B_3386

16. methyltransferase (MNXR56039_i), EC 2.1.1.163, 2.1.1.201
   H(+) + S-adenosyl-L-homocysteine + 2-Octaprenyl-3-methyl-6-methoxy-1,4-benzoquinone <=> S-adenosyl-L-methionine + 6-methoxy-2-octaprenyl-1,4-benzoquinone  (intracellular)
   Genes: NH8B_3386

17. R04989 (MNXR36135_i), EC 1.14.13.-
   2-methoxy-6-(all-trans-octaprenyl)phenol + dioxygen + NADPH <=> 6-methoxy-2-octaprenyl-1,4-benzoquinone + H2O + NADP(+)  (intracellular)
   Genes: NH8B_1210

18. R04984 (MNXR59753_i), EC 1.14.13.-
   H(+) + H2O + NADP(+) + 2-Hexaprenyl-3-methyl-5-hydroxy-6-methoxy-1,4-benzoquinone <=> H(+) + dioxygen + NADPH + 2-Hexaprenyl-3-methyl-6-methoxy-1,4-benzoquinone  (intracellular)
   Genes: NH8B_3285

19. chorismate pyruvate-lyase (4-hydroxybenzoate-forming) (MNXR1161_i), EC 4.1.3.40
   4-hydroxybenzoate + pyruvate <=> chorismate(2-)  (intracellular)
   Genes: NH8B_0792

20. Polyisopentenylpyrolinate:4-hydroxybenzoate nonaprenyltransferase (MNXR59756_i), EC 2.5.1.-, 2.5.1.39
   H(+) + diphosphate(3-) + 4-Hydroxy-3-polyprenylbenzoate <=> 4-hydroxybenzoate + all-trans-Polyprenyl diphosphate  (intracellular)
   Genes: NH8B_0791

21. all-trans-octaprenyl-diphosphate:4-hydroxybenzoate 3-octaprenyltransferase (MNXR55621_i), EC 2.5.1.-, 2.5.1.39
   4-hydroxybenzoate + all-trans-Octaprenyl diphosphate <=> diphosphate(3-) + 4-hydroxy-3-octaprenylbenzoate  (intracellular)
   Genes: NH8B_0791